RNA biosynthesis > transcriptional regulation > Homeobox  transcription factor superfamily > transcription factor (PINTOX)
Setaria viridis, MapMan bin assignment (PLAZA 5.0)

Identifier: 15.5.3.10
Parent bin: RNA biosynthesis > transcriptional regulation > Homeobox  transcription factor superfamily

Genes assigned to this bin (1):
- LOC117852793 (uncharacterized LOC117852793)
